Regulon: maker-scaffold11-augustus-gene-1.27 targets
Species: Eragrostis tef
Database: PlantRegMap
Method: promoter motif matches that lie in conserved elements or pass the FunTFBS conservation filter

Targets with a functional binding site (FunTFBS) (13):
maker-scaffold9834-augustus-gene-0.4, maker-scaffold6549-augustus-gene-0.39, maker-scaffold3953-snap-gene-0.33, maker-scaffold409-augustus-gene-3.17, maker-scaffold2079-snap-gene-0.34, maker-scaffold105-snap-gene-5.71, maker-scaffold5025-snap-gene-0.2, snap_masked-scaffold3548-abinit-gene-1.33, maker-scaffold696-augustus-gene-0.29, maker-scaffold8193-augustus-gene-0.19, maker-scaffold1093-augustus-gene-0.36, maker-scaffold3153-snap-gene-0.19, maker-scaffold366-augustus-gene-1.44

Targets with a motif in a conserved element (96):
maker-scaffold4194-augustus-gene-2.35, maker-scaffold4103-snap-gene-0.28, snap_masked-scaffold11450-abinit-gene-0.12, maker-scaffold493-augustus-gene-2.15, augustus_masked-scaffold1535-abinit-gene-1.6, maker-scaffold610-augustus-gene-1.39, augustus_masked-scaffold15329-abinit-gene-0.5, augustus_masked-scaffold3145-abinit-gene-0.0, augustus_masked-scaffold610-abinit-gene-0.3, maker-scaffold3435-augustus-gene-0.37, maker-scaffold3197-augustus-gene-1.29, augustus_masked-scaffold3805-abinit-gene-0.7, augustus_masked-scaffold4987-abinit-gene-0.6, maker-scaffold10638-snap-gene-0.49, maker-scaffold4160-snap-gene-0.30, snap_masked-scaffold1636-abinit-gene-2.27, augustus_masked-scaffold481-abinit-gene-0.0, augustus_masked-scaffold1093-abinit-gene-0.15, augustus_masked-scaffold746-abinit-gene-0.8, maker-scaffold2779-snap-gene-1.63, maker-scaffold6383-augustus-gene-1.41, snap_masked-scaffold1280-abinit-gene-1.22, maker-scaffold7282-snap-gene-0.67, maker-scaffold2312-augustus-gene-1.56, maker-scaffold48-augustus-gene-3.43,
augustus_masked-scaffold629-abinit-gene-0.12, snap_masked-scaffold8544-abinit-gene-0.22, maker-scaffold8077-snap-gene-0.36, maker-scaffold2025-snap-gene-1.49, snap_masked-scaffold1520-abinit-gene-0.7, maker-scaffold1052-augustus-gene-1.39, augustus_masked-scaffold1762-abinit-gene-0.7, maker-scaffold2360-augustus-gene-1.44, maker-scaffold7662-augustus-gene-0.31, maker-scaffold1309-augustus-gene-1.28, snap_masked-scaffold3140-abinit-gene-0.26, maker-scaffold6918-snap-gene-1.35, maker-scaffold4117-augustus-gene-0.41, maker-scaffold3330-snap-gene-1.36, maker-scaffold610-augustus-gene-3.41, maker-scaffold170-augustus-gene-1.24, snap_masked-scaffold6594-abinit-gene-0.9, maker-scaffold7802-snap-gene-0.19, maker-scaffold1493-augustus-gene-2.35, maker-scaffold2037-augustus-gene-3.24, maker-scaffold5635-augustus-gene-0.36, maker-scaffold11926-snap-gene-0.33, augustus_masked-scaffold1561-abinit-gene-0.0, maker-scaffold12443-snap-gene-0.9, maker-scaffold4314-augustus-gene-0.31,
snap_masked-scaffold8717-abinit-gene-0.1, snap_masked-scaffold389-abinit-gene-2.25, snap_masked-scaffold231-abinit-gene-0.20, snap_masked-scaffold5297-abinit-gene-0.26, maker-scaffold1355-snap-gene-0.44, maker-scaffold383-augustus-gene-2.25, maker-scaffold515-snap-gene-0.37, maker-scaffold1087-snap-gene-0.51, maker-scaffold1346-augustus-gene-1.46, maker-scaffold10-augustus-gene-0.24, maker-scaffold11766-augustus-gene-0.14, maker-scaffold7398-snap-gene-0.38, augustus_masked-scaffold42-abinit-gene-1.1, snap_masked-scaffold1690-abinit-gene-0.7, maker-scaffold5091-augustus-gene-0.10, maker-scaffold6245-augustus-gene-0.23, snap_masked-scaffold5654-abinit-gene-0.17, maker-scaffold22166-snap-gene-0.7, maker-scaffold51-snap-gene-3.56, snap_masked-scaffold1316-abinit-gene-0.27, maker-scaffold1372-snap-gene-0.35, maker-scaffold1869-augustus-gene-0.18, maker-scaffold389-snap-gene-2.53, maker-scaffold2236-snap-gene-1.62, maker-scaffold2698-augustus-gene-0.32,
maker-scaffold1770-augustus-gene-1.34, maker-scaffold131-augustus-gene-0.25, maker-scaffold1698-augustus-gene-0.36, maker-scaffold3496-augustus-gene-1.25, maker-scaffold1770-augustus-gene-1.35, maker-scaffold4566-snap-gene-0.43, maker-scaffold1260-snap-gene-0.47, augustus_masked-scaffold1536-abinit-gene-1.1, maker-scaffold12097-snap-gene-0.16, maker-scaffold6986-augustus-gene-1.23, augustus_masked-scaffold5067-abinit-gene-0.1, augustus_masked-scaffold6989-abinit-gene-0.3, maker-scaffold1740-snap-gene-1.16, maker-scaffold1995-snap-gene-0.35, maker-scaffold2724-snap-gene-0.54, maker-scaffold2938-snap-gene-0.45, augustus_masked-scaffold3572-abinit-gene-0.3, maker-scaffold7419-snap-gene-0.31, snap_masked-scaffold100-abinit-gene-0.11, maker-scaffold2676-augustus-gene-0.54, maker-scaffold2219-augustus-gene-1.26
